Organism: Mus musculus (translated from human by orthology)

Regulation collected from pathway and interaction resources:
1. Esr1 (Estrogen receptor) regulates transcription of [this gene product] [HTRIdb; PMID 18414489]
2. Binding partners, no direction known: Snw1 [HINT, HPRD, IntAct, Lit-BM-17; PMID 11371506, 20467437]

Target: Pabpn1
Identifier: Q8CCS6
Protein name: Polyadenylate-binding protein 2